Otud5
Organism: Mus musculus (translated from human by orthology)
Identifier: Q3U2S4
Protein name: OTU domain-containing protein 5

Regulation collected from pathway and interaction resources:
1. Csnk2a1 (Casein kinase II subunit alpha) activates Otud5 [PhosphoSite, SIGNOR; PMID 22245969, 30232733, 32071088, 33417762]
2. Foxp3 (Forkhead box protein P3) regulates transcription of Otud5 [HTRIdb; PMID 20554955]
3. Phosphorylation at Ser177 by Csnk2a1 [PhosphoSite, SIGNOR; PMID 22245969]
4. Phosphorylation at Ser323 by Mtor [PhosphoSite]
5. Phosphorylation at Ser332 by Mtor [PhosphoSite]
6. Phosphorylation at Ser503 by Mtor [PhosphoSite]
7. Binding partners, no direction known: Arpc3 [HPRD, SPIKE; PMID 16169070]; Tp53 [HINT, Lit-BM-17; PMID 19615732, 24143256, 25499082]; Ubc [BioGRID, DIP, HINT; PMID 22245969, 12938929, 17991829, 23827681, 28190767, 29576527, 30659753, 34642328, 36114200]